gibberellin inactivation I (2β-hydroxylation)

Organism: Zea mays NC358
Source: MaizeGDB_E2P2_NC358 E2P2 pathway table (computationally predicted pathway/genome database)

Reaction steps:
1. gibberellin A4 + 2-oxoglutarate + dioxygen => gibberellin A34 + succinate + CO2 (EC 1.14.11; RXN-6550)
   no enzyme is linked to this step in the database
2. gibberellin A34 + 2-oxoglutarate + dioxygen => H+ + gibberellin A34-catabolite + succinate + CO2 + H2O (EC 1.14.11; RXN-292)
   no enzyme is linked to this step in the database
3. gibberellin A9 + 2-oxoglutarate + dioxygen => gibberellin A51 + succinate + CO2 (EC 1.14.11; RXN-171)
   no enzyme is linked to this step in the database
4. gibberellin A51 + 2-oxoglutarate + dioxygen => H+ + gibberellin A51-catabolite + succinate + CO2 + H2O (EC 1.14.11; RXN-172)
   no enzyme is linked to this step in the database
5. gibberellin A20 + 2-oxoglutarate + dioxygen => gibberellin A29 + succinate + CO2 (EC 1.14.11; RXN-113)
   no enzyme is linked to this step in the database
6. gibberellin A29 + 2-oxoglutarate + dioxygen => H+ + gibberellin A29-catabolite + succinate + CO2 + H2O (EC 1.14.11; RXN-114)
   no enzyme is linked to this step in the database
7. gibberellin A1 + 2-oxoglutarate + dioxygen => gibberellin A8 + succinate + CO2 (EC 1.14.11.13; RXN-115)
   enzyme: gibberellin 2beta-dioxygenase, encoded by Zm00037ab077350, Zm00037ab120090, Zm00037ab131650, Zm00037ab153580, Zm00037ab250760, Zm00037ab273710, Zm00037ab286750, Zm00037ab288170, Zm00037ab297140, Zm00037ab299950, Zm00037ab342320, Zm00037ab374620, Zm00037ab416920
8. gibberellin A8 + 2-oxoglutarate + dioxygen => H+ + gibberellin A8-catabolite + succinate + CO2 + H2O (EC 1.14.11; RXN-118)
   no enzyme is linked to this step in the database
9. 2 H+ + gibberellin A44 (closed lactone form) + 2-oxoglutarate + dioxygen => gibberellin A98 + succinate + CO2 (EC 1.14.11; RXN-886)
   no enzyme is linked to this step in the database
10. gibberellin A53 + 2-oxoglutarate + dioxygen => gibberellin A97 + succinate + CO2 (EC 1.14.11; RXN-991)
   no enzyme is linked to this step in the database
11. gibberellin A12 + 2-oxoglutarate + dioxygen => gibberellin A110 + succinate + CO2 (EC 1.14.11; RXN-947)
   no enzyme is linked to this step in the database

Genes (13): Zm00037ab077350, Zm00037ab120090, Zm00037ab131650, Zm00037ab153580, Zm00037ab250760, Zm00037ab273710, Zm00037ab286750, Zm00037ab288170, Zm00037ab297140, Zm00037ab299950, Zm00037ab342320, Zm00037ab374620, Zm00037ab416920

Identifier: PWY-102
Synonyms: gibberellin 2β-hydroxylation
Pathway class: Gibberellin Degradation; Gibberellin Inactivation; Metabolic Clusters
Evidence in the reference record: experimental
References: PMID 10200325

Summary (from the reference record of this pathway):
General information: At the time of this review, over 130 fully characterized gibberellins (starting with GA1 [PMID 5638147]) have been identified in more than a hundred vascular plant species, seven bacteria and seven fungi [PMID 11986764]. Of these gibberellins only a few have biological activity. Many of the GAs identified early in the history of the discovery of these hormones are the ones which possess the highest biological activity. These include GA1, GA3, GA4, GA5, GA6 and GA7. GA1 is the most active GA for stem elongation in Zea mays and Pisum sativum, while GA4 is the most active GA in Cucurbitaceae and in Arabidopsis thaliana. GA3 (gibberellic acid), on the other hand, has been identified in more than 40 plants and is the major GA in the fungus Gibberella fujikuroi. GA3 is used commercially to promote seed germination, stem elongation and fruit growth. In Lolium, GA5 and GA6 have been shown to enhance flowering, whilst GA1 and GA4 enhanced stem elongation [PMID 12475622]. Gibberellins are diterpenes which, in higher plants, are synthesized in the plastids from glyceraldehyde-3-phosphate and pyruvate via the isopentenyl diphosphate (IPP). They all have either 19 or 20 carbon units grouped into either four or five ring systems (see C20 skeleton and C19 skeleton, respectively). The fifth ring is a lactone ring. GAs containing a tetracyclic ent-gibberellane structure (C20 skeleton) are called C20-GAs, whereas GAs containing a pentacyclic 20-nor-ent-gibberellane structure (C19 skeleton) are called C19-GAs. C20-GAs do not usually have biological activity but can be metabolized to active C19-GAs (note that not all C19-GAs are bioactive). Gibberellins are believed to be synthesized in young tissues of the shoot and also the developing seed. It is uncertain whether young root tissues also produce gibberellins. There is also some evidence that leaves may be the source of some biosynthesis. Active gibberellins show many physiological effects, each depending on the type of gibberellin present as well as the species of plant. Some of the physiological processes stimulated by gibberellins are: i) stimulation of stem elongation by stimulating cell division and elongation, ii) stimulation of bolting/flowering in response to long days, iii) interruption of seed dormancy in plants requiring stratification or light to induce germination, iv) stimulation of enzyme production (α-amylases) in germinating cereal grains for mobilization of seed reserves, v) induction of maleness in dioecious flowers (sex expression), vi) parthenocarpic (seedless) fruit development, and vii) delay of senescence in leaves and citrus fruits. Certain commercial chemicals which are used to stunt growth do so in part because they block the synthesis of gibberellins. Some of these chemicals are phosphon D, amo-1618, cycocel, ancymidol and paclobutrazol (more inhibitors of GA biosynthesis can be found in ). During active growth, the plant will maintain gibberellin homeostasis by metabolizing most gibberellins by rapid hydroxylation to inactive conjugates. Active gibberellin A3 is degraded much slower which helps to explain the symptoms observed in the disease bakanae caused by the rice pathogen Gibberella fujikuroi. This pathogen produces large amounts of GA3 which it secretes. Inactive conjugates might be stored or translocated via the phloem and xylem before their release (activation) at the proper time and in the proper tissue. This pathway and its enzymes: The irreversible deactivation of GAs is achieved by 2β-hydroxylation of the active form. This reaction is performed by dioxygenases known as gibberellin 2-oxidases (GA 2-oxidases) which are essential for effective regulation of GA concentration in planta. In some tissues such as the cotyledons and the testae of some developing seeds, 2β-hydroxylation is pushed further to form a ketone, hence giving rise to compounds known as 'GA-catabolites'. These catabolites appear as dicarboxylic acids with an open lactone ring. It has however been postulated that this open form might be artefactual and the result of the analytical procedure. Study of recombinant GA 2-oxidases expressed in E.coli showed that ketone formation is relatively inefficient and only occurs when the enzymes is present at high concentrations. Deactivation of gibberellins by 2β-hydroxylation is not observed in Gibberella fujikuroi.
